One subsystem of EMBL GEMs Haloplasma contractile SSD 17B, a genome-scale metabolic model of Haloplasma contractile SSD 17B: 116 reactions and 14 genes.
The model file names no subsystems; reactions are grouped by the subsystem or pathway that their identifiers have in BiGG, VMH, KEGG or MetaCyc, so a group may be only a fragment of its pathway.

- 2-Acyl-sn-glycero-3-phosphoethanolamine (n-C14:1) + ATP + Tetradecenoate (n-C14:1) → AMP + Phosphatidylethanolamine (ditetradec-7-enoyl, n-C14:1) + Diphosphate in the cytosol. 2-acyl-glycerophospho-ethanolamine acyltransferase (n-C14:1), no gene assigned.
- Dodecanoyl-ACP (n-C12:0ACP) + H+ + Phosphate → Acyl carrier protein + Dodecanoly-phosphate (n-C12:0) in the cytosol. Acyl-(acyl carrier protein):phosphate acyltransferase (C12:0), encoded by WP_008826457.1.
- Dodecanoly-phosphate (n-C12:0) + Glycerol 3-phosphate → 1-dodecanoyl-sn-glycerol 3-phosphate + H+ + Phosphate in the cytosol. Acyl-phosphate:glycerol-3-phosphate acyltransferase (C12:0), encoded by WP_008826147.1.
- 1-dodecanoyl-sn-glycerol 3-phosphate + Dodecanoyl-ACP (n-C12:0ACP) → Acyl carrier protein + 1,2-didodecanoyl-sn-glycerol 3-phosphate in the cytosol. 1-tetradecanoyl-sn-glycerol 3-phosphate O-acyltransferase (n-C12:0) (EC 2.3.1.51), encoded by WP_008826717.1 or WP_040461439.1 or WP_084415534.1.
- CTP + H+ + 1,2-didodecanoyl-sn-glycerol 3-phosphate → CDP-1,2-didodecanoylglycerol + Diphosphate in the cytosol. CDP-diacylglycerol synthetase (n-C12:0) (EC 2.7.7.41), encoded by WP_008826296.1.
- CDP-1,2-didodecanoylglycerol + Glycerol 3-phosphate → CMP + H+ + Phosphatidylglycerophosphate (didodecanoyl, n-C12:0) in the cytosol. Phosphatidylglycerol synthase (n-C12:0) (EC 2.7.8.5), encoded by WP_008826300.1.
- H2O + Phosphatidylglycerophosphate (didodecanoyl, n-C12:0) → Phosphatidylglycerol (didodecanoyl, n-C12:0) + Phosphate in the cytosol. Phosphatidylglycerol phosphate phosphatase (n-C14:0) (EC 3.1.3.27), no gene assigned.
- CDP-1,2-didodecanoylglycerol + L-Serine → CMP + H+ + Phosphatidylserine (didodecanoyl, n-C12:0) in the cytosol. Phosphatidylserine syntase (n-C12:0) (EC 2.7.8.8), encoded by WP_008827158.1.
- H+ + Phosphatidylserine (didodecanoyl, n-C12:0) → CO2 + Phosphatidylethanolamine (didodecanoyl, n-C12:0) in the cytosol. Phosphatidylserine decarboxylase (n-C12:0) (EC 4.1.1.65), no gene assigned.
- H+ + Myristoyl-ACP (n-C14:0ACP) + Phosphate → Acyl carrier protein + Tetradecanoyl-phosphate (n-C14:0) in the cytosol. Acyl-(acyl carrier protein):phosphate acyltransferase (C14:0), encoded by WP_008826457.1.
- Glycerol 3-phosphate + Tetradecanoyl-phosphate (n-C14:0) → 1-tetradecanoyl-sn-glycerol 3-phosphate + H+ + Phosphate in the cytosol. Acyl-phosphate:glycerol-3-phosphate acyltransferase (C14:0), encoded by WP_008826147.1.
- 1-tetradecanoyl-sn-glycerol 3-phosphate + Myristoyl-ACP (n-C14:0ACP) → Acyl carrier protein + 1,2-ditetradecanoyl-sn-glycerol 3-phosphate in the cytosol. 1-tetradecanoyl-sn-glycerol 3-phosphate O-acyltransferase (n-C14:0) (EC 2.3.1.51), encoded by WP_008826717.1 or WP_040461439.1 or WP_084415534.1.
- CTP + H+ + 1,2-ditetradecanoyl-sn-glycerol 3-phosphate → CDP-1,2-ditetradecanoylglycerol + Diphosphate in the cytosol. CDP-diacylglycerol synthetase (n-C14:0) (EC 2.7.7.41), encoded by WP_008826296.1.
- CDP-1,2-ditetradecanoylglycerol + Glycerol 3-phosphate → CMP + H+ + Phosphatidylglycerophosphate (ditetradecanoyl, n-C14:0) in the cytosol. Phosphatidylglycerol synthase (n-C14:0), encoded by WP_008826300.1.
- H2O + Phosphatidylglycerophosphate (ditetradecanoyl, n-C14:0) → Phosphatidylglycerol (ditetradecanoyl, n-C14:0) + Phosphate in the cytosol. Phosphatidylglycerol phosphate phosphatase (n-C14:0), no gene assigned.
- CDP-1,2-ditetradecanoylglycerol + L-Serine → CMP + H+ + Phosphatidylserine (ditetradecanoyl, n-C14:0) in the cytosol. Phosphatidylserine syntase (n-C14:0), encoded by WP_008827158.1.
- H+ + Phosphatidylserine (ditetradecanoyl, n-C14:0) → CO2 + Phosphatidylethanolamine (ditetradecanoyl, n-C14:0) in the cytosol. Phosphatidylserine decarboxylase (n-C14:0), no gene assigned.
- H+ + Phosphate + Cis-tetradec-7-enoyl-[acyl-carrier protein] (n-C14:1) → Acyl carrier protein + Tetradecanoyl-phosphate (n-C14:1) in the cytosol. Acyl-(acyl carrier protein):phosphate acyltransferase (C14:1), encoded by WP_008826457.1.
- Glycerol 3-phosphate + Tetradecanoyl-phosphate (n-C14:1) → 1-tetradec-7-enoyl-sn-glycerol 3-phosphate + H+ + Phosphate in the cytosol. Acyl-phosphate:glycerol-3-phosphate acyltransferase (C14:1), encoded by WP_008826147.1.
- 1-tetradec-7-enoyl-sn-glycerol 3-phosphate + Cis-tetradec-7-enoyl-[acyl-carrier protein] (n-C14:1) → Acyl carrier protein + 1,2-ditetradec-7-enoyl-sn-glycerol 3-phosphate in the cytosol. 1-tetradec-7-enoyl-sn-glycerol 3-phosphate O-acyltransferase (n-C14:1) (EC 2.3.1.51), encoded by WP_040461439.1.
- CTP + H+ + 1,2-ditetradec-7-enoyl-sn-glycerol 3-phosphate → CDP-1,2-ditetradec-7-enoylglycerol + Diphosphate in the cytosol. CDP-diacylglycerol synthetase (n-C14:1) (EC 2.7.7.41), no gene assigned.
- CDP-1,2-ditetradec-7-enoylglycerol + Glycerol 3-phosphate → CMP + H+ + Phosphatidylglycerophosphate (ditetradec-7-enoyl, n-C14:1) in the cytosol. Phosphatidylglycerol synthase (n-C14:1), no gene assigned.
- H2O + Phosphatidylglycerophosphate (ditetradec-7-enoyl, n-C14:1) → Phosphatidylglycerol (ditetradec-7-enoyl, n-C14:1) + Phosphate in the cytosol. Phosphatidylglycerol phosphate phosphatase (n-C14:1), no gene assigned.
- H+ + Palmitoyl-ACP (n-C16:0ACP) + Phosphate → Acyl carrier protein + Hexadecanoyl-phosphate (n-C16:0) in the cytosol. Acyl-(acyl carrier protein):phosphate acyltransferase (C16:0), encoded by WP_008826457.1.
- Glycerol 3-phosphate + Hexadecanoyl-phosphate (n-C16:0) → 1-hexadecanoyl-sn-glycerol 3-phosphate + H+ + Phosphate in the cytosol. Acyl-phosphate:glycerol-3-phosphate acyltransferase (C16:0), encoded by WP_008826147.1.
- 1-hexadecanoyl-sn-glycerol 3-phosphate + Palmitoyl-ACP (n-C16:0ACP) → Acyl carrier protein + 1,2-dihexadecanoyl-sn-glycerol 3-phosphate in the cytosol. 1-hexadecanoyl-sn-glycerol 3-phosphate O-acyltransferase (n-C16:0) (EC 2.3.1.51), encoded by WP_008826717.1 or WP_040461439.1 or WP_084415534.1.
- CTP + H+ + 1,2-dihexadecanoyl-sn-glycerol 3-phosphate → CDP-1,2-dihexadecanoylglycerol + Diphosphate in the cytosol. CDP-diacylglycerol synthetase (n-C16:0) (EC 2.7.7.41), encoded by WP_008826296.1.
- CDP-1,2-dihexadecanoylglycerol + Glycerol 3-phosphate → CMP + H+ + Phosphatidylglycerophosphate (dihexadecanoyl, n-C16:0) in the cytosol. Phosphatidylglycerol synthase (n-C16:0) (EC 2.7.8.5), encoded by WP_008826300.1.
- H2O + Phosphatidylglycerophosphate (dihexadecanoyl, n-C16:0) → Phosphatidylglycerol (dihexadecanoyl, n-C16:0) + Phosphate in the cytosol. Phosphatidylglycerol phosphate phosphatase (n-C16:0) (EC 3.1.3.27), no gene assigned.
- CDP-1,2-dihexadecanoylglycerol + L-Serine → CMP + H+ + Phosphatidylserine (dihexadecanoyl, n-C16:0) in the cytosol. Phosphatidylserine syntase (n-C16:0) (EC 2.7.8.8), encoded by WP_008827158.1.
- H+ + Phosphatidylserine (dihexadecanoyl, n-C16:0) → CO2 + Phosphatidylethanolamine (dihexadecanoyl, n-C16:0) in the cytosol. Phosphatidylserine decarboxylase (n-C16:0) (EC 4.1.1.65), no gene assigned.
- H+ + Cis-hexadec-9-enoyl-[acyl-carrier protein] (n-C16:1) + Phosphate → Acyl carrier protein + Hexadecanoyl-phosphate (n-C16:1) in the cytosol. Acyl-(acyl carrier protein):phosphate acyltransferase (C16:1), encoded by WP_008826457.1.
- Glycerol 3-phosphate + Hexadecanoyl-phosphate (n-C16:1) → 1-hexadec-9-enoyl-sn-glycerol 3-phosphate + H+ + Phosphate in the cytosol. Acyl-phosphate:glycerol-3-phosphate acyltransferase (C16:1), encoded by WP_008826147.1.
- 1-hexadec-9-enoyl-sn-glycerol 3-phosphate + Cis-hexadec-9-enoyl-[acyl-carrier protein] (n-C16:1) → Acyl carrier protein + 1,2-dihexadec-9-enoyl-sn-glycerol 3-phosphate in the cytosol. 1-hexadec-7-enoyl-sn-glycerol 3-phosphate O-acyltransferase (n-C16:1) (EC 2.3.1.51), encoded by WP_008826717.1 or WP_040461439.1 or WP_084415534.1.
- CTP + H+ + 1,2-dihexadec-9-enoyl-sn-glycerol 3-phosphate → CDP-1,2-dihexadec-9-enoylglycerol + Diphosphate in the cytosol. CDP-diacylglycerol synthetase (n-C16:1) (EC 2.7.7.41), encoded by WP_008826296.1.
- CDP-1,2-dihexadec-9-enoylglycerol + Glycerol 3-phosphate → CMP + H+ + Phosphatidylglycerophosphate (dihexadec-9-enoyl, n-C16:1) in the cytosol. Phosphatidylglycerol synthase (n-C16:1) (EC 2.7.8.5), encoded by WP_008826300.1.
- H2O + Phosphatidylglycerophosphate (dihexadec-9-enoyl, n-C16:1) → Phosphatidylglycerol (dihexadec-9-enoyl, n-C16:1) + Phosphate in the cytosol. Phosphatidylglycerol phosphate phosphatase (n-C16:1) (EC 3.1.3.27), no gene assigned.
- H+ + Octadecanoyl-ACP (n-C18:0ACP) + Phosphate → Acyl carrier protein + Octadecanoyl-phosphate (n-C18:0) in the cytosol. Acyl-(acyl carrier protein):phosphate acyltransferase (C18:0), encoded by WP_008826457.1.
- Glycerol 3-phosphate + Octadecanoyl-phosphate (n-C18:0) → 1-octadecanoyl-sn-glycerol 3-phosphate + H+ + Phosphate in the cytosol. Acyl-phosphate:glycerol-3-phosphate acyltransferase (C18:0), encoded by WP_008826147.1.
- 1-octadecanoyl-sn-glycerol 3-phosphate + Octadecanoyl-ACP (n-C18:0ACP) → Acyl carrier protein + 1,2-dioctadecanoyl-sn-glycerol 3-phosphate in the cytosol. 1-octadecanoyl-sn-glycerol 3-phosphate O-acyltransferase (n-C18:0) (EC 2.3.1.51), encoded by WP_008826717.1 or WP_040461439.1 or WP_084415534.1.
- CTP + H+ + 1,2-dioctadecanoyl-sn-glycerol 3-phosphate → CDP-1,2-dioctadecanoylglycerol + Diphosphate in the cytosol. CDP-diacylglycerol synthetase (n-C18:0) (EC 2.7.7.41), encoded by WP_008826296.1.
- CDP-1,2-dioctadecanoylglycerol + Glycerol 3-phosphate → CMP + H+ + Phosphatidylglycerophosphate (dioctadecanoyl, n-C18:0) in the cytosol. Phosphatidylglycerol synthase (n-C18:0) (EC 2.7.8.5), encoded by WP_008826300.1.
- H2O + Phosphatidylglycerophosphate (dioctadecanoyl, n-C18:0) → Phosphatidylglycerol (dioctadecanoyl, n-C18:0) + Phosphate in the cytosol. Phosphatidylglycerol phosphate phosphatase (n-C18:0) (EC 3.1.3.27), no gene assigned.
- CDP-1,2-dioctadecanoylglycerol + L-Serine → CMP + H+ + Phosphatidylserine (dioctadecanoyl, n-C18:0) in the cytosol. Phosphatidylserine syntase (n-C18:0) (EC 2.7.8.8), encoded by WP_008827158.1.
- H+ + Phosphatidylserine (dioctadecanoyl, n-C18:0) → CO2 + Phosphatidylethanolamine (dioctadecanoyl, n-C18:0) in the cytosol. Phosphatidylserine decarboxylase (n-C18:0) (EC 4.1.1.65), no gene assigned.
- H+ + Cis-octadec-11-enoyl-[acyl-carrier protein] (n-C18:1) + Phosphate → Acyl carrier protein + Octadecanoyl-phosphate (n-C18:1) in the cytosol. Acyl-(acyl carrier protein):phosphate acyltransferase (C18:1), encoded by WP_008826457.1.
- Glycerol 3-phosphate + Octadecanoyl-phosphate (n-C18:1) → 1-octadec-11-enoyl-sn-glycerol 3-phosphate + H+ + Phosphate in the cytosol. Acyl-phosphate:glycerol-3-phosphate acyltransferase (C18:1), encoded by WP_008826147.1.
- 1-octadec-11-enoyl-sn-glycerol 3-phosphate + Cis-octadec-11-enoyl-[acyl-carrier protein] (n-C18:1) → Acyl carrier protein + 1,2-dioctadec-11-enoyl-sn-glycerol 3-phosphate in the cytosol. 1-octadec-7-enoyl-sn-glycerol 3-phosphate O-acyltransferase (n-C18:1) (EC 2.3.1.51), encoded by WP_008826717.1 or WP_040461439.1 or WP_084415534.1.
- CTP + H+ + 1,2-dioctadec-11-enoyl-sn-glycerol 3-phosphate → CDP-1,2-dioctadec-11-enoylglycerol + Diphosphate in the cytosol. CDP-diacylglycerol synthetase (n-C18:1) (EC 2.7.7.41), encoded by WP_008826296.1.
- CDP-1,2-dioctadec-11-enoylglycerol + Glycerol 3-phosphate → CMP + H+ + Phosphatidylglycerophosphate (dioctadec-11-enoyl, n-C18:1) in the cytosol. Phosphatidylglycerol synthase (n-C18:1) (EC 2.7.8.5), encoded by WP_008826300.1.
- H2O + Phosphatidylglycerophosphate (dioctadec-11-enoyl, n-C18:1) → Phosphatidylglycerol (dioctadec-11-enoyl, n-C18:1) + Phosphate in the cytosol. Phosphatidylglycerol phosphate phosphatase (n-C18:1) (EC 3.1.3.27), no gene assigned.
- CDP-1,2-dioctadec-11-enoylglycerol + L-Serine → CMP + H+ + Phosphatidylserine (dioctadec-11-enoyl, n-C18:1) in the cytosol. Phosphatidylserine syntase (n-C18:1) (EC 2.7.8.8), encoded by WP_008827158.1.
- H+ + Phosphatidylserine (dioctadec-11-enoyl, n-C18:1) → CO2 + Phosphatidylethanolamine (dioctadec-11-enoyl, n-C18:1) in the cytosol. Phosphatidylserine decarboxylase (n-C18:1) (EC 4.1.1.65), no gene assigned.
- 1,2-Diacyl-sn-glycerol (didodecanoyl, n-C12:0) + ATP → ADP + H+ + 1,2-didodecanoyl-sn-glycerol 3-phosphate in the cytosol. Diacylglycerol kinase (n-C12:0), encoded by WP_021030984.1.
- 1,2-Diacyl-sn-glycerol (ditetradecanoyl, n-C14:0) + ATP → ADP + H+ + 1,2-ditetradecanoyl-sn-glycerol 3-phosphate in the cytosol. Diacylglycerol kinase (n-C14:0), encoded by WP_021030984.1.
- 1,2-Diacyl-sn-glycerol (ditetradec-7-enoyl, n-C14:1) + ATP → ADP + H+ + 1,2-ditetradec-7-enoyl-sn-glycerol 3-phosphate in the cytosol. Diacylglycerol kinase (n-C14:1), no gene assigned.
- 1,2-Diacyl-sn-glycerol (dihexadecanoyl, n-C16:0) + ATP → ADP + H+ + 1,2-dihexadecanoyl-sn-glycerol 3-phosphate in the cytosol. Diacylglycerol kinase (n-C16:0) (EC 2.7.1.107), encoded by WP_021030984.1.
- 1,2-Diacyl-sn-glycerol (dihexadec-9-enoyl, n-C16:1) + ATP → ADP + H+ + 1,2-dihexadec-9-enoyl-sn-glycerol 3-phosphate in the cytosol. Diacylglycerol kinase (n-C16:1), encoded by WP_021030984.1.
- 1,2-Diacyl-sn-glycerol (dioctadecanoyl, n-C18:0) + ATP → ADP + H+ + 1,2-dioctadecanoyl-sn-glycerol 3-phosphate in the cytosol. Diacylglycerol kinase (n-C18:0), encoded by WP_021030984.1.
- 1,2-Diacyl-sn-glycerol (dioctadec-11-enoyl, n-C18:1) + ATP → ADP + H+ + 1,2-dioctadec-11-enoyl-sn-glycerol 3-phosphate in the cytosol. Diacylglycerol kinase (n-C18:1), encoded by WP_021030984.1.
- 2-dodecanoyl-sn-glycerol 3-phosphate + H2O → Dodecanoate (n-C12:0) + Glycerol 3-phosphate + 2 H+ in the cytosol. Lysophospholipase L2 (2-acylglycerophosphotidate, n-C12:0) (EC 3.1.1.5), no gene assigned.
- Dodecanoyl-ACP (n-C12:0ACP) + Glycerol 3-phosphate → 1-dodecanoyl-sn-glycerol 3-phosphate + Acyl carrier protein in the cytosol. Glycerol-3-phosphate acyltransferase (C12:0) (EC 2.3.1.15), encoded by WP_008826457.1.
- Glycerol 3-phosphate + Myristoyl-ACP (n-C14:0ACP) → 1-tetradecanoyl-sn-glycerol 3-phosphate + Acyl carrier protein in the cytosol. Glycerol-3-phosphate acyltransferase (C14:0) (EC 2.3.1.15), encoded by WP_008826457.1.
- Glycerol 3-phosphate + Palmitoyl-ACP (n-C16:0ACP) → 1-hexadecanoyl-sn-glycerol 3-phosphate + Acyl carrier protein in the cytosol. Glycerol-3-phosphate acyltransferase (C16:0) (EC 2.3.1.15), encoded by WP_008826147.1 or WP_008826457.1.
- Glycerol 3-phosphate + Cis-hexadec-9-enoyl-[acyl-carrier protein] (n-C16:1) → 1-hexadec-9-enoyl-sn-glycerol 3-phosphate + Acyl carrier protein in the cytosol. Glycerol-3-phosphate acyltransferase (C16:1) (EC 2.3.1.15), encoded by WP_008826147.1 or WP_008826457.1.
- Glycerol 3-phosphate + Octadecanoyl-ACP (n-C18:0ACP) → 1-octadecanoyl-sn-glycerol 3-phosphate + Acyl carrier protein in the cytosol. Glycerol-3-phosphate acyltransferase (C18:0) (EC 2.3.1.15), encoded by WP_008826147.1 or WP_008826457.1.
- Glycerol 3-phosphate + Cis-octadec-11-enoyl-[acyl-carrier protein] (n-C18:1) → 1-octadec-11-enoyl-sn-glycerol 3-phosphate + Acyl carrier protein in the cytosol. Glycerol-3-phosphate acyltransferase (C18:1) (EC 2.3.1.15), encoded by WP_008826147.1 or WP_008826457.1.
- Glycerol 3-phosphate + NAD+ ⇌ Dihydroxyacetone phosphate + H+ + NADH in the cytosol. Glycerol-3-phosphate dehydrogenase (NAD) (EC 1.1.1.94), encoded by WP_008825790.1 or WP_040462172.1.
- 2-tetradecanoyl-sn-glycerol 3-phosphate + H2O → Glycerol 3-phosphate + 2 H+ + Tetradecanoate (n-C14:0) in the cytosol. Lysophospholipase L2 (2-acylglycerophosphotidate, n-C14:0) (EC 3.1.1.5), no gene assigned.
- 2-hexadec-9-enoyl-sn-glycerol 3-phosphate + H2O → Glycerol 3-phosphate + 2 H+ + Hexadecenoate (n-C16:1) in the cytosol. Lysophospholipase L2 (2-acylglycerophosphotidate, n-C16:1), no gene assigned.
- 2-octadec-11-enoyl-sn-glycerol 3-phosphate + H2O → Glycerol 3-phosphate + 2 H+ + Octadecenoate (n-C18:1) in the cytosol. Lysophospholipase L2 (2-acylglycerophosphotidate, n-C18:1), no gene assigned.
- 2-Acyl-sn-glycero-3-phosphoethanolamine (n-C12:0) + H2O → Dodecanoate (n-C12:0) + Sn-Glycero-3-phosphoethanolamine + H+ in the cytosol. Lysophospholipase L2 (2-acylglycerophosphoethanolamine, n-C12:0), no gene assigned.
- Sn-Glycero-3-phosphoethanolamine + H2O → Ethanolamine + Glycerol 3-phosphate + H+ in the cytosol. Glycerophosphodiester phosphodiesterase (Glycerophosphoethanolamine) (EC 3.1.4.46), encoded by WP_008825671.1.
- 2-Acyl-sn-glycero-3-phosphoethanolamine (n-C14:0) + H2O → Sn-Glycero-3-phosphoethanolamine + H+ + Tetradecanoate (n-C14:0) in the cytosol. Lysophospholipase L2 (2-acylglycerophosphoethanolamine, n-C14:0), no gene assigned.
- 2-Acyl-sn-glycero-3-phosphoethanolamine (n-C16:0) + H2O → Sn-Glycero-3-phosphoethanolamine + H+ + Hexadecanoate (n-C16:0) in the cytosol. Lysophospholipase L2 (2-acylglycerophosphoethanolamine, n-C16:0) (EC 3.1.1.5), encoded by WP_008824635.1.
- 2-Acyl-sn-glycero-3-phosphoethanolamine (n-C18:0) + H2O → Sn-Glycero-3-phosphoethanolamine + H+ + Octadecanoate (n-C18:0) in the cytosol. Lysophospholipase L2 (2-acylglycerophosphoethanolamine, n-C18:0) (EC 3.1.1.5), encoded by WP_008824635.1.
- 2-Acyl-sn-glycero-3-phosphoethanolamine (n-C18:1) + H2O → Sn-Glycero-3-phosphoethanolamine + H+ + Octadecenoate (n-C18:1) in the cytosol. Lysophospholipase L2 (2-acylglycerophosphoethanolamine, n-C18:1), no gene assigned.
- H2O + Phosphatidylglycerophosphate (didodecanoyl, n-C12:0) → Phosphatidylglycerol (didodecanoyl, n-C12:0) + Phosphate in the periplasm. Phosphatidylglycerol phosphate phosphatase (periplasm, n-C14:0) (EC 3.1.3.27), no gene assigned.
- 2 Phosphatidylglycerol (didodecanoyl, n-C12:0) ⇌ Cardiolipin (tetradodecanoyl, n-C12:0) + Glycerol in the periplasm. Cardiolipin synthase (periplasmic, n-C12:0), encoded by WP_008827142.1.
- Cardiolipin (tetradodecanoyl, n-C12:0) + H2O → H+ + 1,2-didodecanoyl-sn-glycerol 3-phosphate + Phosphatidylglycerol (didodecanoyl, n-C12:0) in the periplasm. Cardiolipin hydrolase (periplasm, n-C12:0), no gene assigned.
- H2O + 1,2-didodecanoyl-sn-glycerol 3-phosphate → 1,2-Diacyl-sn-glycerol (didodecanoyl, n-C12:0) + Phosphate in the periplasm. Phosphatidate phosphatase (periplasmic, n-C12:0), no gene assigned.
- H2O + 1,2-didodecanoyl-sn-glycerol 3-phosphate → 2-dodecanoyl-sn-glycerol 3-phosphate + Dodecanoate (n-C12:0) in the periplasm. Phospholipase A1 (phosphatidate, n-C12:0) (periplasm) (EC 3.1.1.32), no gene assigned.
- 2 Phosphatidylglycerol (ditetradecanoyl, n-C14:0) ⇌ Cardiolipin (tetratetradecanoyl, n-C14:0) + Glycerol in the periplasm. Cardiolipin synthase (periplasmic, n-C14:0), encoded by WP_008827142.1.
- Cardiolipin (tetratetradecanoyl, n-C14:0) + H2O → H+ + 1,2-ditetradecanoyl-sn-glycerol 3-phosphate + Phosphatidylglycerol (ditetradecanoyl, n-C14:0) in the periplasm. Cardiolipin hydrolase (periplasm, n-C14:0), no gene assigned.
- H2O + 1,2-ditetradecanoyl-sn-glycerol 3-phosphate → 1,2-Diacyl-sn-glycerol (ditetradecanoyl, n-C14:0) + Phosphate in the periplasm. Phosphatidate phosphatase (periplasmic, n-C14:0), no gene assigned.
- H2O + 1,2-ditetradecanoyl-sn-glycerol 3-phosphate → 2-tetradecanoyl-sn-glycerol 3-phosphate + Tetradecanoate (n-C14:0) in the periplasm. Phospholipase A1 (phosphatidate, n-C14:0) (periplasm) (EC 3.1.1.32), no gene assigned.
- 2 Phosphatidylglycerol (ditetradec-7-enoyl, n-C14:1) ⇌ Cardiolipin (tetratetradec-7-enoyl, n-C14:1) + Glycerol in the periplasm. Cardiolipin synthase (periplasmic, n-C14:1), encoded by WP_008827142.1.
- Cardiolipin (tetratetradec-7-enoyl, n-C14:1) + H2O → H+ + 1,2-ditetradec-7-enoyl-sn-glycerol 3-phosphate + Phosphatidylglycerol (ditetradec-7-enoyl, n-C14:1) in the periplasm. Cardiolipin hydrolase (periplasm, n-C14:1), no gene assigned.
- H2O + 1,2-ditetradec-7-enoyl-sn-glycerol 3-phosphate → 1,2-Diacyl-sn-glycerol (ditetradec-7-enoyl, n-C14:1) + Phosphate in the periplasm. Phosphatidate phosphatase (periplasmic, n-C14:1), no gene assigned.
- H2O + 1,2-ditetradec-7-enoyl-sn-glycerol 3-phosphate → 1-tetradec-7-enoyl-sn-glycerol 3-phosphate + H+ + Tetradecenoate (n-C14:1) in the periplasm. Phospholipase A2 (phosphatidate, n-C14:1) (periplasm) (EC 3.1.1.4), no gene assigned.
- 1-tetradec-7-enoyl-sn-glycerol 3-phosphate + H2O → Glycerol 3-phosphate + H+ + Tetradecenoate (n-C14:1) in the periplasm. Lysophospholipase L1 (2-acylglycerophosphotidate, n-C14:1) (periplasm) (EC 3.1.1.5), no gene assigned.
- 2 Phosphatidylglycerol (dihexadecanoyl, n-C16:0) ⇌ Cardiolipin (tetrahexadecanoyl, n-C16:0) + Glycerol in the periplasm. Cardiolipin synthase (periplasmic, n-C16:0), encoded by WP_008827142.1.
- Cardiolipin (tetrahexadecanoyl, n-C16:0) + H2O → H+ + 1,2-dihexadecanoyl-sn-glycerol 3-phosphate + Phosphatidylglycerol (dihexadecanoyl, n-C16:0) in the periplasm. Cardiolipin hydrolase (periplasm, n-C16:0), no gene assigned.
- H2O + 1,2-dihexadecanoyl-sn-glycerol 3-phosphate → 1,2-Diacyl-sn-glycerol (dihexadecanoyl, n-C16:0) + Phosphate in the periplasm. Phosphatidate phosphatase (periplasmic, n-C16:0) (EC 3.1.3.4), no gene assigned.
- 2 Phosphatidylglycerol (dihexadec-9-enoyl, n-C16:1) ⇌ Cardiolipin (tetrahexadec-9-enoyl, n-C16:1) + Glycerol in the periplasm. Cardiolipin synthase (periplasmic, n-C16:1), encoded by WP_008827142.1.
- Cardiolipin (tetrahexadec-9-enoyl, n-C16:1) + H2O → H+ + 1,2-dihexadec-9-enoyl-sn-glycerol 3-phosphate + Phosphatidylglycerol (dihexadec-9-enoyl, n-C16:1) in the periplasm. Cardiolipin hydrolase (periplasm, n-C16:1), no gene assigned.
- H2O + 1,2-dihexadec-9-enoyl-sn-glycerol 3-phosphate → 1,2-Diacyl-sn-glycerol (dihexadec-9-enoyl, n-C16:1) + Phosphate in the periplasm. Phosphatidate phosphatase (periplasmic, n-C16:1), no gene assigned.
- H2O + 1,2-dihexadec-9-enoyl-sn-glycerol 3-phosphate → 2-hexadec-9-enoyl-sn-glycerol 3-phosphate + Hexadecenoate (n-C16:1) in the periplasm. Phospholipase A1 (phosphatidate, n-C16:1) (periplasm), no gene assigned.
- 2 Phosphatidylglycerol (dioctadecanoyl, n-C18:0) ⇌ Cardiolipin (tetraoctadecanoyl, n-C18:0) + Glycerol in the periplasm. Cardiolipin synthase (periplasmic, n-C18:0), encoded by WP_008827142.1.
- Cardiolipin (tetraoctadecanoyl, n-C18:0) + H2O → H+ + 1,2-dioctadecanoyl-sn-glycerol 3-phosphate + Phosphatidylglycerol (dioctadecanoyl, n-C18:0) in the periplasm. Cardiolipin hydrolase (periplasm, n-C18:0), no gene assigned.
- H2O + 1,2-dioctadecanoyl-sn-glycerol 3-phosphate → 1,2-Diacyl-sn-glycerol (dioctadecanoyl, n-C18:0) + Phosphate in the periplasm. Phosphatidate phosphatase (periplasmic, n-C18:0), no gene assigned.
- 2 Phosphatidylglycerol (dioctadec-11-enoyl, n-C18:1) ⇌ Cardiolipin (tetraoctadec-11-enoyl, n-C18:1) + Glycerol in the periplasm. Cardiolipin synthase (periplasmic, n-C18:1), encoded by WP_008827142.1.
- Cardiolipin (tetraoctadec-11-enoyl, n-C18:1) + H2O → H+ + 1,2-dioctadec-11-enoyl-sn-glycerol 3-phosphate + Phosphatidylglycerol (dioctadec-11-enoyl, n-C18:1) in the periplasm. Cardiolipin hydrolase (periplasm, n-C18:1), no gene assigned.
- H2O + 1,2-dioctadec-11-enoyl-sn-glycerol 3-phosphate → 1,2-Diacyl-sn-glycerol (dioctadec-11-enoyl, n-C18:1) + Phosphate in the periplasm. Phosphatidate phosphatase (periplasmic, n-C18:1), no gene assigned.
- H2O + 1,2-dioctadec-11-enoyl-sn-glycerol 3-phosphate → 2-octadec-11-enoyl-sn-glycerol 3-phosphate + Octadecenoate (n-C18:1) in the periplasm. Phospholipase A1 (phosphatidate, n-C18:1) (periplasm), no gene assigned.
- H2O + Phosphatidylglycerophosphate (ditetradecanoyl, n-C14:0) → Phosphatidylglycerol (ditetradecanoyl, n-C14:0) + Phosphate in the periplasm. Phosphatidylglycerol phosphate phosphatase (periplasm, n-C14:0), no gene assigned.
- H2O + Phosphatidylglycerophosphate (dihexadecanoyl, n-C16:0) → Phosphatidylglycerol (dihexadecanoyl, n-C16:0) + Phosphate in the periplasm. Phosphatidylglycerol phosphate phosphatase (periplasm, n-C16:0) (EC 3.1.3.27), no gene assigned.
- H2O + Phosphatidylglycerophosphate (dihexadec-9-enoyl, n-C16:1) → Phosphatidylglycerol (dihexadec-9-enoyl, n-C16:1) + Phosphate in the periplasm. Phosphatidylglycerol phosphate phosphatase (periplasm, n-C16:1) (EC 3.1.3.27), no gene assigned.
- H2O + Phosphatidylglycerophosphate (dioctadecanoyl, n-C18:0) → Phosphatidylglycerol (dioctadecanoyl, n-C18:0) + Phosphate in the periplasm. Phosphatidylglycerol phosphate phosphatase (periplasm, n-C18:0) (EC 3.1.3.27), no gene assigned.
- H2O + Phosphatidylglycerophosphate (dioctadec-11-enoyl, n-C18:1) → Phosphatidylglycerol (dioctadec-11-enoyl, n-C18:1) + Phosphate in the periplasm. Phosphatidylglycerol phosphate phosphatase (periplasm, n-C18:1) (EC 3.1.3.27), no gene assigned.
- H2O + Phosphatidylethanolamine (didodecanoyl, n-C12:0) → 2-Acyl-sn-glycero-3-phosphoethanolamine (n-C12:0) + Dodecanoate (n-C12:0) + H+ in the periplasm. Phospholipase A1 (phosphatidylethanolamine, n-C12:0) (periplasm), no gene assigned.
- H2O + Phosphatidylethanolamine (ditetradecanoyl, n-C14:0) → 2-Acyl-sn-glycero-3-phosphoethanolamine (n-C14:0) + H+ + Tetradecanoate (n-C14:0) in the periplasm. Phospholipase A1 (phosphatidylethanolamine, n-C14:0) (periplasm), no gene assigned.
- H2O + Phosphatidylethanolamine (ditetradec-7-enoyl, n-C14:1) → 2-Acyl-sn-glycero-3-phosphoethanolamine (n-C14:1) + H+ + Tetradecenoate (n-C14:1) in the periplasm. Phospholipase A1 (phosphatidylethanolamine, n-C14:1) (periplasm), no gene assigned.
- H2O + Phosphatidylethanolamine (dihexadecanoyl, n-C16:0) → 2-Acyl-sn-glycero-3-phosphoethanolamine (n-C16:0) + H+ + Hexadecanoate (n-C16:0) in the periplasm. Phospholipase A1 (phosphatidylethanolamine, n-C16:0) (periplasm) (EC 3.1.1.32), no gene assigned.
- H2O + Phosphatidylethanolamine (dioctadecanoyl, n-C18:0) → 2-Acyl-sn-glycero-3-phosphoethanolamine (n-C18:0) + H+ + Octadecanoate (n-C18:0) in the periplasm. Phospholipase A1 (phosphatidylethanolamine, n-C18:0) (periplasm) (EC 3.1.1.32), no gene assigned.
- H2O + Phosphatidylethanolamine (dioctadec-11-enoyl, n-C18:1) → 2-Acyl-sn-glycero-3-phosphoethanolamine (n-C18:1) + H+ + Octadecenoate (n-C18:1) in the periplasm. Phospholipase A1 (phosphatidylethanolamine, n-C18:1) (periplasm), no gene assigned.

Genes: WP_008826457.1, WP_008826717.1, WP_040461439.1, WP_084415534.1, WP_008826147.1, WP_008827142.1, WP_021030984.1, WP_008826296.1, WP_008825790.1, WP_040462172.1, WP_008825671.1, WP_008824635.1, WP_008826300.1, WP_008827158.1

Subsystem: Glycerophospholipid metabolism